Organism: Salinimonas sediminis. Proteins placed by automatic annotation (unreviewed entries).

Member: aconitate hydratase (EC 4.2.1.3); 2-methylisocitrate dehydratase (EC 4.2.1.99). Genes: acnB (D0Y50_03050, A0A346NIS6)
  citrate = D-threo-isocitrate [RHEA:10336]
  (2S,3R)-3-hydroxybutane-1,2,3-tricarboxylate = 2-methyl-cis-aconitate + H2O [RHEA:17941]
Member: methylisocitrate lyase (EC 4.1.3.30). Genes: prpB (D0Y50_15020, A0A346NPU5)
  (2S,3R)-3-hydroxybutane-1,2,3-tricarboxylate = pyruvate + succinate [RHEA:16809]

Pathway: propanoate degradation (organic acid metabolism) in Salinimonas sediminis.
